Pathway: Nitrogen metabolism - Symbiobacterium thermophilum
KEGG pathway sth00910
Organism: Symbiobacterium thermophilum (Prokaryotes > Bacteria > Clostridia > Symbiobacterium)
Projected from a reference pathway through KEGG orthologs, so not all of it need apply to this organism.
Class: Metabolism > Energy metabolism

[Dissimilatory nitrate reduction, nitrate => ammonia (module M00530, partly present)]
(1) Nitrate => Nitrite. Nitrite + Acceptor + H2O <=> Nitrate + Reduced acceptor (R00798, EC 1.7.99.-). Catalysed by nitrate reductase (cytochrome): napA (STH917). Alternatively: 2 Ferrocytochrome + Nitrate <=> 2 Ferricytochrome + Nitrite + H2O (R03071, EC 1.9.6.1). Catalysed by nitrate reductase (cytochrome): napA.
(2) Nitrite => Ammonia. Ammonia + 2 H2O + 6 Ferricytochrome c <=> Nitrite + 6 Ferrocytochrome c + 6 H+ (R05712, EC 1.7.2.2). Catalysed by nitrite reductase (cytochrome c-552): STH729; cytochrome c nitrite reductase small subunit: STH730, STH919.

[Further reactions]
  Nitrite => Nitric oxide. Nitric oxide + H2O + Ferricytochrome c <=> Nitrite + Ferrocytochrome c + H+ (R00783, EC 1.7.2.1). Catalysed by nitrite reductase (NO-forming): STH741.
  Nitrite => Nitric oxide. Nitric oxide + H2O + Oxidized azurin <=> Nitrite + Reduced azurin + H+ (R00785, EC 1.7.2.1). Catalysed by nitrite reductase (NO-forming): STH741.
  Nitrate => Nitrite. Nitrite + H2O + 2 Oxidized ferredoxin <=> Nitrate + 2 Reduced ferredoxin (R00791, EC 1.7.7.2). Catalysed by ferredoxin-nitrate reductase: narB (STH2056).
  Ammonia => L-Glutamine. ATP + L-Glutamate + Ammonia <=> ADP + Orthophosphate + L-Glutamine (R00253, EC 6.3.1.2). Catalysed by glutamine synthetase: STH198.
  L-Glutamate <=> Ammonia. L-Glutamate + NAD+ + H2O <=> 2-Oxoglutarate + Ammonia + NADH + H+ (R00243, EC 1.4.1.2). Catalysed by glutamate dehydrogenase: STH1196, STH2805.
  L-Glutamate <=> Ammonia. L-Glutamate + NADP+ + H2O <=> 2-Oxoglutarate + Ammonia + NADPH + H+ (R00248, EC 1.4.1.13). Catalysed by glutamate synthase (NADPH) large chain: STH230.
  L-Glutamine => L-Glutamate. 2 L-Glutamate + NADP+ <=> L-Glutamine + 2-Oxoglutarate + NADPH + H+ (R00114, EC 1.4.1.13). Catalysed by glutamate synthase (NADPH) large chain: STH230.
  HCO3- + Cyanate => Carbamate. Cyanate + H+ + HCO3- <=> CO2 + Carbamate (R03546, EC 4.2.1.104). Catalysed by cyanate lyase: STH22.
  Hydroxylamine => Ammonia. Ammonia + NAD+ + H2O <=> Hydroxylamine + NADH + H+ (R00143, EC 1.7.99.1). Catalysed by hydroxylamine reductase: STH1028.
  2-Nitropropane => Nitrite. Ethylnitronate + Oxygen + Reduced FMN <=> Acetaldehyde + Nitrite + FMN + H2O (R00025, EC 1.13.12.16). Catalysed by nitronate monooxygenase: STH1333.
  Formamide => Ammonia + Formate. Formamide + H2O <=> Formate + Ammonia (R00524, EC 3.5.1.49). Catalysed by formamidase: STH1213.
